Quorum sensing - Aurantiacibacter gangjinensis
KEGG pathway egn02024
Organism: Aurantiacibacter gangjinensis (Prokaryotes > Bacteria > Alphaproteobacteria > Aurantiacibacter)
Projected from a reference pathway through KEGG orthologs, so not all of it need apply to this organism.
Class: Cellular Processes > Cellular community - prokaryotes

Interactions and regulation (reference wiring, genes placed by orthology):
* BMF35_a1230 [crp] induces expression of BMF35_a0560 [zur].

Genes:
* BMF35_a1873: RNA-binding protein Hfq / RNA-binding protein Hfq [K03666]
* BMF35_a1974: Anthranilate synthase, aminase component [K01657; EC 4.1.3.27]
* BMF35_a1977: Anthranilate synthase, amidotransferase component, Para-aminobenzoate synthase, amidotransferase component [K01658; EC 4.1.3.27]
* BMF35_a1444: 2-keto-3-deoxy-D-arabino-heptulosonate-7-phosphate synthase II [K01626; EC 2.5.1.54]
* BMF35_a0647: Long-chain-fatty-acid--CoA ligase [K01897; EC 6.2.1.3]
* BMF35_a1594: O-succinylbenzoic acid--CoA ligase [K01897; EC 6.2.1.3]
* BMF35_a1230: transcriptional regulator, Crp/Fnr family [K10914]
* BMF35_a0560: Zinc uptake regulation protein ZUR [K09823]
* BMF35_a0462: 3,4-dihydroxy-2-butanone 4-phosphate synthase / GTP cyclohydrolase II [K01497; EC 3.5.4.25]
* BMF35_a1076: Diaminohydroxyphosphoribosylaminopyrimidine deaminase / 5-amino-6-(5-phosphoribosylamino)uracil reductase [K11752; EC 3.5.4.26, 1.1.1.193]
* BMF35_a0854: Oligopeptide ABC transporter, periplasmic oligopeptide-binding protein OppA [K02035]
* BMF35_b0214: Inner membrane protein translocase component YidC, long form [K03217]
* BMF35_a1002: Preprotein translocase subunit SecE [K03073]
* BMF35_a1971: Preprotein translocase subunit SecG [K03075]
* BMF35_a1509: Preprotein translocase secY subunit [K03076]
* BMF35_a2237: Preprotein translocase subunit YajC [K03210]
* BMF35_a2081: Protein export cytoplasm protein SecA ATPase RNA helicase [K03070; EC 7.4.2.8]
* BMF35_a2164: Signal recognition particle receptor protein FtsY (alpha subunit) [K03110]
* BMF35_b0015: Protein export cytoplasm chaperone protein (SecB) [K03071]
* BMF35_a1646: Signal recognition particle, subunit Ffh SRP54 [K03106; EC 3.6.5.4]
